Organism: Mesorhizobium loti. Proteins placed by automatic annotation (unreviewed entries).

Other members. Genes: efp (AU467_10150, A0A117N1K4), efp (AU467_24665, A0A117N2Z0), efp (C8D77_103485, A0A8E2WFV7), efp (C8D77_102932, A0A8E2WG14)

Pathway: polypeptide chain elongation (protein biosynthesis) in Mesorhizobium loti.
